A KEGG organism pathway
Organism: Solibacillus silvestris StLB046 (Prokaryotes > Bacteria > Bacilli > Solibacillus)
Derived from the reference map by orthology, which does not show that the pathway is active here.

[Interactions and regulation (reference wiring, genes placed by orthology)]
- Orthophosphate is linked to SSIL_1192 [phoR] (relation type not given).
- SSIL_1192 [phoR] activates phoP by phosphorylation.
- phoP induces expression of SSIL_1773 [ALP].
- degS activates degU by phosphorylation.
- Potassium cation activates SSIL_3789 [kdpD].
- desK activates SSIL_0451 [desR] by phosphorylation.
- SSIL_0451 [desR] induces expression of SSIL_0449 [FAD6].
- SSIL_2820 [liaR] induces expression of SSIL_2816 [liaI], SSIL_2817 [liaH], SSIL_0856 [liaG] and SSIL_2820 [liaR].
- Oxygen is linked to resE (relation type not given).
- resE activates resD by phosphorylation.
- resD induces expression of SSIL_3133 [COX15].
- SSIL_0135 [vicK] activates yycF/SSIL_1654 [vicR] by phosphorylation.
- Bacitracin is linked to SSIL_0215 [bceS] (relation type not given).
- SSIL_0215 [bceS] activates bceR by phosphorylation.
- bceR induces expression of bceA and SSIL_0217 [bceB].
- SSIL_1737 [rpoN] induces expression of SSIL_3653 [pilA].
- SSIL_0721 [yxdK] activates yxdJ by phosphorylation.
- yxdJ induces expression of yxdL and SSIL_0723 [yxdM].
- The complex of cheA/SSIL_0976 [cheA] + tlpA group (tlpA, mcpA, SSIL_0359 [mcp], SSIL_0531 [mcp], SSIL_0547 [mcp], SSIL_0965 [mcp], SSIL_0967 [mcp], SSIL_1067 [mcp], SSIL_1197 [mcp], SSIL_1663 [mcp], SSIL_1914 [mcp], SSIL_2908 [mcp], SSIL_3433 [mcp], SSIL_3539 [mcp], SSIL_3747 [mcp]) + cheW/SSIL_1730 [cheW] activates cheY, SSIL_2975 [cheB] and cheV by phosphorylation.
- SSIL_2975 [cheB] inhibits tlpA group by demethylation.
- cheR/SSIL_0975 [cheR] activates tlpA group by methylation.
- SSIL_1669 [arlS]/SSIL_2105 [arlS] activates ykoG/SSIL_2104 [arlR] by phosphorylation.
- SSIL_3185 [kinE] activates SSIL_3398 [spo0F] and SSIL_1707 [spo0A] by phosphorylation.
- SSIL_3398 [spo0F] activates SSIL_1468 [spo0B] by phosphorylation.
- SSIL_1468 [spo0B] activates SSIL_1707 [spo0A] by phosphorylation.
- SSIL_3545 [agrC] activates SSIL_3544 [agrA] by phosphorylation.
- L-Glutamine is linked to SSIL_0072 [glnK] (relation type not given).
- SSIL_0072 [glnK] activates glnL by phosphorylation.
- glnL induces expression of SSIL_2669 [glsA].
- SSIL_2366 [yesM] activates SSIL_2365 [yesN]/SSIL_3680 [yesN] by phosphorylation.
- SSIL_3288 [flgM] inhibits SSIL_2969 [fliA].

[Genes]
- SSIL_0072: two-component system, sensor histidine kinase GlnK [K07717; EC 2.7.13.3]
- glnL (SSIL_0073): FOG: CheY-like receiver [K07719]
- dnaA (SSIL_0104): ATPase [K02313]
- yycF (SSIL_0134): response regulator consisting of a CheY-like receiver domain and a winged-helix DNA-binding domain [K07668]
- SSIL_0135: two-component system, OmpR family, sensor histidine kinase VicK [K07652; EC 2.7.13.3]
- SSIL_0152: MFS transporter, OFA family, oxalate/formate antiporter [K08177]
- bceR (SSIL_0214): response regulator consisting of a CheY-like receiver domain and a winged-helix DNA-binding domain [K11630]
- SSIL_0215: two-component system, OmpR family, bacitracin resistance sensor histidine kinase BceS [K11629; EC 2.7.13.3]
- bceA (SSIL_0216): ABC-type antimicrobial peptide transport system, ATPase component [K11631]
- SSIL_0217: bacitracin transport system permease protein [K11632]
- SSIL_0356: low molecular weight protein-tyrosine phosphatase [K25307; EC 3.1.3.48]
- SSIL_0359: methyl-accepting chemotaxis protein [K03406]
- SSIL_0402: zinc D-Ala-D-Ala carboxypeptidase [K07260; EC 3.4.17.14]
- SSIL_0449: fatty acid desaturase [K10255; EC 1.14.19.23, 1.14.19.45]
- desK (SSIL_0450): signal transduction histidine kinase [K07778; EC 2.7.13.3]
- SSIL_0451: two-component system, NarL family, response regulator DesR [K07693]
- SSIL_0454: nitrogen regulatory protein P-II 1 [K04751]
- SSIL_0471: two-component system, OmpR family, lantibiotic biosynthesis sensor histidine kinase NisK/SpaK [K20487; EC 2.7.13.3]
- SSIL_0531: methyl-accepting chemotaxis protein [K03406]
- SSIL_0547: methyl-accepting chemotaxis protein [K03406]
- motA (SSIL_0620): flagellar motor component [K02556]
- yxdJ (SSIL_0720): response regulator consisting of a CheY-like receiver domain and a winged-helix DNA-binding domain [K11634]
- SSIL_0721: two-component system, OmpR family, sensor histidine kinase YxdK [K11633; EC 2.7.13.3]
- yxdL (SSIL_0722): ABC-type antimicrobial peptide transport system, ATPase component [K11635]
- SSIL_0723: putative ABC transport system permease protein [K11636]
- SSIL_0856: lia operon protein LiaG [K11621]
- tlpA (SSIL_0964): methyl-accepting chemotaxis protein [K03406]
- SSIL_0965: methyl-accepting chemotaxis protein [K03406]
- SSIL_0967: methyl-accepting chemotaxis protein [K03406]
- SSIL_0975: chemotaxis protein methyltransferase CheR [K00575; EC 2.1.1.80]
- SSIL_0976: two-component system, chemotaxis family, sensor kinase CheA [K03407; EC 2.7.13.3]
- SSIL_1067: methyl-accepting chemotaxis protein [K03406]
- phoP (SSIL_1191): response regulator consisting of a CheY-like receiver domain and a winged-helix DNA-binding domain [K07658]
- SSIL_1192: two-component system, OmpR family, phosphate regulon sensor histidine kinase PhoR [K07636; EC 2.7.13.3]
- SSIL_1197: methyl-accepting chemotaxis protein [K03406]
- SSIL_1468: stage 0 sporulation protein B (sporulation initiation phosphotransferase) [K06375; EC 2.7.-.-]
- glnA (SSIL_1551): glutamine synthetase [K01915; EC 6.3.1.2]
- SSIL_1587: phosphate transport system substrate-binding protein [K02040]
- SSIL_1649: phosphate transport system substrate-binding protein [K02040]
- SSIL_1654: two-component system, OmpR family, response regulator VicR [K07668]
- SSIL_1663: methyl-accepting chemotaxis protein [K03406]
- SSIL_1669: two-component system, OmpR family, sensor histidine kinase ArlS [K18940; EC 2.7.13.3]
- ykoG (SSIL_1670): response regulator consisting of a CheY-like receiver domain and a winged-helix DNA-binding domain [K18941]
- SSIL_1707: two-component system, response regulator, stage 0 sporulation protein A [K07699]
- SSIL_1730: purine-binding chemotaxis protein CheW [K03408]
- SSIL_1737: RNA polymerase sigma-54 factor [K03092]
- SSIL_1773: alkaline phosphatase [K01077; EC 3.1.3.1]
- SSIL_1843: acetyl-CoA C-acetyltransferase [K00626; EC 2.3.1.9]
- SSIL_1914: methyl-accepting chemotaxis protein [K03406]
- SSIL_1987: zinc D-Ala-D-Ala carboxypeptidase [K07260; EC 3.4.17.14]
- SSIL_2104: two-component system, OmpR family, response regulator ArlR [K18941]
- SSIL_2105: two-component system, OmpR family, sensor histidine kinase ArlS [K18940; EC 2.7.13.3]
- SSIL_2127: TRAP-type transport system periplasmic protein [K11688]
- SSIL_2128: TRAP-type transport system small permease protein [K11689]
- SSIL_2129: TRAP-type transport system large permease protein [K11690]
- SSIL_2365: two-component system, response regulator YesN [K07720]
- SSIL_2366: two-component system, sensor histidine kinase YesM [K07718; EC 2.7.13.3]
- SSIL_2631: acetyl-CoA C-acetyltransferase [K00626; EC 2.3.1.9]
- SSIL_2650: malate dehydrogenase (oxaloacetate-decarboxylating) [K00027; EC 1.1.1.38]
- SSIL_2651: serine protease Do [K04771; EC 3.4.21.107]
- SSIL_2669: glutaminase [K01425; EC 3.5.1.2]
- cheR (SSIL_2715): methylase of chemotaxis methyl-accepting protein [K00575; EC 2.1.1.80]
- SSIL_2764: glutamine synthetase [K01915; EC 6.3.1.2]
- resE (SSIL_2771): signal transduction histidine kinase [K07651; EC 2.7.13.3]
- resD (SSIL_2772): response regulator consisting of a CheY-like receiver domain and a winged-helix DNA-binding domain [K07775]
- SSIL_2798: acetyl-CoA C-acetyltransferase [K00626; EC 2.3.1.9]
- SSIL_2816: lia operon protein LiaI [K11619]
- SSIL_2817: lia operon protein LiaH [K11620]
- SSIL_2818: lia operon protein LiaF [K11622]
- vraS (SSIL_2819): signal transduction histidine kinase [K07681; EC 2.7.13.3]
- SSIL_2820: two-component system, NarL family, response regulator LiaR [K11618]
- SSIL_2908: methyl-accepting chemotaxis protein [K03406]
- SSIL_2969: RNA polymerase sigma factor FliA [K02405]
- cheW (SSIL_2973): chemotaxis signal transduction protein [K03408]
- cheA (SSIL_2974): chemotaxis protein histidine kinase [K03407; EC 2.7.13.3]
- SSIL_2975: two-component system, chemotaxis family, protein-glutamate methylesterase/glutaminase [K03412; EC 3.1.1.61, 3.5.1.44]
- cheY (SSIL_2984): FOG: CheY-like receiver [K03413]
- SSIL_3026: TRAP-type transport system large permease protein [K11690]
- SSIL_3027: TRAP-type transport system small permease protein [K11689]
- SSIL_3028: TRAP-type transport system periplasmic protein [K11688]
- SSIL_3133: heme a synthase [K02259; EC 1.17.99.9]
- cheV (SSIL_3177): chemotaxis signal transduction protein [K03415]
- SSIL_3185: two-component system, sporulation sensor kinase E [K13533; EC 2.7.13.3]
- SSIL_3280: flagellin [K02406]
- SSIL_3281: flagellin [K02406]
- SSIL_3282: carbon storage regulator [K03563]
- SSIL_3288: negative regulator of flagellin synthesis FlgM [K02398]
- degU (SSIL_3294): response regulator containing a CheY-like receiver domain and an HTH DNA-binding domain [K07692]
- degS (SSIL_3295): signal transduction histidine kinase [K07777; EC 2.7.13.3]
- SSIL_3351: UDP-N-acetyl-D-mannosaminuronic acid dehydrogenase [K02472; EC 1.1.1.336]
- SSIL_3379: UDP-N-acetylglucosamine 2-epimerase (non-hydrolysing) [K01791; EC 5.1.3.14]
- mcpA (SSIL_3385): methyl-accepting chemotaxis protein [K03406]
- SSIL_3398: two-component system, response regulator, stage 0 sporulation protein F [K02490]
- SSIL_3407: acetyl-CoA C-acetyltransferase [K00626; EC 2.3.1.9]
- SSIL_3433: methyl-accepting chemotaxis protein [K03406]
- SSIL_3539: methyl-accepting chemotaxis protein [K03406]
- SSIL_3544: two-component system, LytTR family, response regulator AgrA [K07707]
- SSIL_3545: two-component system, LytTR family, sensor histidine kinase AgrC [K07706; EC 2.7.13.3]
- yhjX (SSIL_3640): permease of the major facilitator superfamily [K08177]
- SSIL_3653: type IV pilus assembly protein PilA [K02650]
- SSIL_3669: putative tricarboxylic transport membrane protein [K07793]
- SSIL_3670: putative tricarboxylic transport membrane protein [K07794]
- SSIL_3671: putative tricarboxylic transport membrane protein [K07795]
- SSIL_3680: two-component system, response regulator YesN [K07720]
- SSIL_3747: methyl-accepting chemotaxis protein [K03406]
- SSIL_3789: two-component system, OmpR family, sensor histidine kinase KdpD [K07646; EC 2.7.13.3]

[Compounds on the reference map, across all species]
Oxygen; Orthophosphate; Pyruvate; L-Glutamate; D-Glucose; Manganese; Oxaloacetate; Zinc cation; Succinate; L-Aspartate; L-Glutamine; Copper; Nitrite; D-Glucose 6-phosphate; Fumarate; (S)-Malate; Citrate; Acetoacetate; CO; Potassium cation; Nitrate; Hydrogen; Nickel; Magnesium cation; Ubiquinone; Nitric oxide; L-Noradrenaline; Nitrogen; L-Adrenaline; Menaquinone; L-Fucose; Trimethylamine N-oxide; Bacitracin; Tetrathionate; (3R)-3-Hydroxydodecanoyl-[acyl-carrier protein]; 2-Demethylmenaquinone; Fe-enterobactin; Vancomycin; Lead; Polymyxin B; N-(3-(S)-Hydroxybutyryl)homoserine lactone; 3-Hydroxy-palmitic acid methyl ester; Ramoplanin A2; Colistin sulfate; Fe3+; AI-2; 3',5'-Cyclic diGMP; CAI-1; 12-Methyltetradecanoic acid; cis-11-Methyl-2-dodecenoic acid; AIP-1; CSP; AIP-2; AIP-3; AIP-4; AgrD1 peptide

The pathway described above: Two-component system - Solibacillus silvestris StLB046
KEGG pathway siv02020
Class: Environmental Information Processing > Signal transduction

Two-component signal transduction systems enable bacteria to sense, respond, and adapt to changes in their environment or in their intracellular state. Each two-component system consists of a sensor protein-histidine kinase (HK) and a response regulator (RR). In the prototypical two-component pathway, the sensor HK phosphorylates its own conserved His residue in response to a signal(s) in the environment. Subsequently, the phosphoryl group of HK is transferred onto a specific Asp residue on the RR. The activated RR can then effect changes in cellular physiology, often by regulating gene expression. Two-component pathways thus often enable cells to sense and respond to stimuli by inducing changes in transcription.

[Related pathways]
- Oxidative phosphorylation; Peptidoglycan biosynthesis; Nitrogen metabolism; Bacterial chemotaxis; Flagellar assembly; Bacterial secretion system
